# Coenzyme metabolism > S-adenosyl methionine (SAM) cycle > S-adenosyl homocysteine hydrolase

Organism: Lactuca sativa
Source: MapMan bin assignment (PLAZA 5.0)

Genes assigned to this bin (3):
- Lsat_1_v5_gn_1_70780
- Lsat_1_v5_gn_2_47620
- Lsat_1_v5_gn_6_59101

Identifier: 7.3.2
Parent bin: Coenzyme metabolism > S-adenosyl methionine (SAM) cycle
